# Protein biosynthesis > ribosome biogenesis > small ribosomal subunit (SSU) > SSU processome > pre-40S ribosomal subunit nuclear assembly > UtpB module

Organism: Miscanthus sinensis
Source: MapMan bin assignment (PLAZA 5.0)

Protein biosynthesis > ribosome biogenesis > small ribosomal subunit (SSU) > SSU processome > pre-40S ribosomal subunit nuclear assembly > UtpB module > assembly factor (UTP18) (4):
Misin05G064200, Misin06G035900, Misin18G264900, Misin19G223600

Protein biosynthesis > ribosome biogenesis > small ribosomal subunit (SSU) > SSU processome > pre-40S ribosomal subunit nuclear assembly > UtpB module > assembly factor (UTP21) (2):
- Misin18G205800
- Misin19G203300

Protein biosynthesis > ribosome biogenesis > small ribosomal subunit (SSU) > SSU processome > pre-40S ribosomal subunit nuclear assembly > UtpB module > assembly factor (UTP12) (2):
Misin01G479400, Misin02G472800

Protein biosynthesis > ribosome biogenesis > small ribosomal subunit (SSU) > SSU processome > pre-40S ribosomal subunit nuclear assembly > UtpB module > assembly factor (TOZ) (3):
Misin11G201000, Misin11G202400, Misin12G218400

Protein biosynthesis > ribosome biogenesis > small ribosomal subunit (SSU) > SSU processome > pre-40S ribosomal subunit nuclear assembly > UtpB module > assembly factor (PWP2/UTP1) (2):
Misin16G208800, Misin17G204900

Protein biosynthesis > ribosome biogenesis > small ribosomal subunit (SSU) > SSU processome > pre-40S ribosomal subunit nuclear assembly > UtpB module > assembly factor (UTP6) (2):
Misin03G032600 Misin04G008200

Identifier: 17.1.3.2.1.3
Parent bin: Protein biosynthesis > ribosome biogenesis > small ribosomal subunit (SSU) > SSU processome > pre-40S ribosomal subunit nuclear assembly
Child terms with annotated genes: Protein biosynthesis > ribosome biogenesis > small ribosomal subunit (SSU) > SSU processome > pre-40S ribosomal subunit nuclear assembly > UtpB module > assembly factor (UTP18) (4); Protein biosynthesis > ribosome biogenesis > small ribosomal subunit (SSU) > SSU processome > pre-40S ribosomal subunit nuclear assembly > UtpB module > assembly factor (UTP21) (2); Protein biosynthesis > ribosome biogenesis > small ribosomal subunit (SSU) > SSU processome > pre-40S ribosomal subunit nuclear assembly > UtpB module > assembly factor (UTP12) (2); Protein biosynthesis > ribosome biogenesis > small ribosomal subunit (SSU) > SSU processome > pre-40S ribosomal subunit nuclear assembly > UtpB module > assembly factor (TOZ) (3); Protein biosynthesis > ribosome biogenesis > small ribosomal subunit (SSU) > SSU processome > pre-40S ribosomal subunit nuclear assembly > UtpB module > assembly factor (PWP2/UTP1) (2); Protein biosynthesis > ribosome biogenesis > small ribosomal subunit (SSU) > SSU processome > pre-40S ribosomal subunit nuclear assembly > UtpB module > assembly factor (UTP6) (2)
